TCA cycle in Xylophilus ampelinus CCH5 B3
Subsystem of EMBL GEMs Xylophilus ampelinus CCH5 B3, a genome-scale metabolic model of Xylophilus ampelinus CCH5 B3. It holds 3 reactions and 4 genes.
The model file names no subsystems; reactions are grouped by the subsystem or pathway that their identifiers have in BiGG, VMH, KEGG or MetaCyc, so a group may be only a fragment of its pathway.

- ATP + Bicarbonate + Pyruvate → ADP + H+ + Oxaloacetate + Phosphate in the cytosol. Pyruvate carboxylase (EC 6.4.1.1), encoded by WP_066116039.1.
- NAD+ + Dihydrolipoamide → H+ + NADH + Lipoamide in the cytosol. Pyruvate dehydrogenase (dihydrolipoamide dehydrogenase) reversible (EC 1.8.1.4), encoded by WP_060853413.1 or WP_066121477.1.
- 2-Oxoglutarate + H+ + Lipoamide ⇌ CO2 + S Succinyldihydrolipoamide in the cytosol. Oxoglutarate dehydrogenase (lipoamide) (EC 1.2.4.2), encoded by WP_066121472.1.

Genes: WP_066121472.1, WP_066116039.1, WP_060853413.1, WP_066121477.1